Photosynthesis > photophosphorylation > photosystem II > photosynthetic acclimation > non-photochemical quenching (NPQ)
Lotus japonicus, MapMan bin assignment (MapMan store resource 543)

Identifier: 1.1.1.5.3
Parent bin: Photosynthesis > photophosphorylation > photosystem II > photosynthetic acclimation
Child terms with annotated genes: Photosynthesis > photophosphorylation > photosystem II > photosynthetic acclimation > non-photochemical quenching (NPQ) > qE/qZ-type quenching (14); Photosynthesis > photophosphorylation > photosystem II > photosynthetic acclimation > non-photochemical quenching (NPQ) > qH-type antenna quenching (4)

Photosynthesis > photophosphorylation > photosystem II > photosynthetic acclimation > non-photochemical quenching (NPQ) > qE/qZ-type quenching (14):
lotjagi6g1v0048300, lotjagi4g1v0105000, lotjagi1g1v0260800, lotjagi3g1v0056900, lotjagi2g1v0235700, lotjagi1g1v0778900, lotjagi4g1v0356100_lc, lotjagi2g1v0401800, lotjagi6g1v0335100, lotjagi6g1v0135600, lotjagi1g1v0787600, lotjagi6g1v0048200, cemA, lotjagi4g1v0039300

Photosynthesis > photophosphorylation > photosystem II > photosynthetic acclimation > non-photochemical quenching (NPQ) > qH-type antenna quenching (4):
lotjagi3g1v0226300 lotjagi3g1v0261300 lotjagi1g1v0748400 lotjagi1g1v0034700
